L-fucose metabolism in Bisgaardia hudsonensis

Class: Carbohydrate metabolism. Proteins placed by automatic annotation (unreviewed entries).

Member: L-fucose mutarotase (EC 5.1.3.29); D-ribose pyranase (EC 5.4.99.62). Genes: fucU (EV697_10495, A0A4R2MT01)
  alpha-L-fucose = beta-L-fucose [RHEA:25580]
  beta-D-ribopyranose = beta-D-ribofuranose [RHEA:25432]
